LPS lipid A biosynthesis in Rubneribacter badeniensis

Class: Bacterial outer membrane biogenesis. Proteins placed by automatic annotation (unreviewed entries).

Member: UDP-N-acetylglucosamine diphosphorylase (EC 2.7.7.23); glucosamine-1-phosphate N-acetyltransferase (EC 2.3.1.157). Genes: glmU (C2L80_05940, A0A2K2U5K6)
  N-acetyl-alpha-D-glucosamine 1-phosphate + UTP + H(+) = UDP-N-acetyl-alpha-D-glucosamine + diphosphate [RHEA:13509]
  alpha-D-glucosamine 1-phosphate + acetyl-CoA = N-acetyl-alpha-D-glucosamine 1-phosphate + CoA + H(+) [RHEA:13725]
